Organism: Arabidopsis thaliana
Source: PlantRegMap
Method: promoter scan with the factor's binding motif, no further support

Genes with the motif in their promoter (597):
AT4G18465, AT1G14820, AT4G34180, AT3G12030, AT1G28990, AT1G07476, AT2G15327, AT2G36255, AT3G44400, AT3G52710, AT1G55700, ERF53, AT2G23530, EDA8, AT1G66090, AT3G47543, CARB, AT2G38550, CYP705A22, WRKY19, AT1G28510, AT4G33620, ALF5, AT3G49540, AT1G07473,
CRK11, AT1G68470, AT4G20640, AT1G05700, PRL, AT3G46170, AT1G15810, AT1G26390, AT3G17225, AT3G07510, AT3G58610, AT3G22850, ZIP3, AT1G67310, AT1G14960, AT5G10820, AT4G20530, AT1G45238, AT5G38340, AT4G32680, AT4G17486, AER, AT1G26380, CLL1, CRK34,
AT3G47050, AT5G25270, AT1G61353, AT5G65495, AT1G53610, AT2G01400, AT2G21480, DL1B, AT5G51410, CBL7, AT2G16530, AT5G58720, NUDX27, AT5G14995, AT5G47980, AT4G16195, AT1G22330, AT2G32170, AT1G44020, PP2-B5, COAB, AT1G23510, AT1G28840, AT5G13030, AT5G59500,
AT5G39850, MES13, AGL66, AT1G28930, AT3G54680, AT4G20560, AT1G28900, AT1G30910, KCS7, AT2G16595, EER4, EMB3137, CML37, AT1G33250, AT5G51270, AT3G51280, HB26, SCPL19, AT5G13950, AT5G65490, AT5G66240, AT1G72950, AT1G54200, AT1G33900, AT1G13380,
AT3G05727, AT5G57040, AT1G45236, AT1G64680, LOV1, ETG1, AT3G21990, AT1G28950, AT1G22570, AT1G20870, AT2G04680, AT4G13860, AT1G21670, AT5G19230, CYP71B34, AT4G20610, AT3G61770, MAPKKK14, AT3G58600, AT1G53330, AT3G11405, AT5G36930, AT2G46160, DAR6, AT3G52105,
AT1G27890, AT1G28850, AT4G20580, SDH2-3, AT2G30840, AT5G48780, AT4G20650, UPS3, AT5G40590, PAB2, AT1G72860, AT2G27610, ATSAC1B, ACO2, XEG113, AT5G44550, PROPEP3, AT3G13228, AT1G27180, HVA22C, AT5G04730, AT3G46480, AT1G13470, AT5G08460, AT5G07770,
AT3G18790, AT1G33610, AT1G05575, AT2G01023, AT4G34730, AT3G22530, AT3G22060, AT4G32360, AT5G26760, HAE, AT3G27416, MOT1, ADR1-L1, PSF1, AT1G59950, CYP705A12, AT5G06190, AT4G11630, AT1G61400, AT4G02200, AT5G48200, AT3G19800, CYP705A25, CYP76C4, LACS3,
AT1G48220, AT1G53625, AT3G54925, AT1G33880, AT5G33330, AT2G28960, AT1G63230, SRS2, AT5G28295, CYP71A20, CYT1, NUDT5, CYP705A30, AT5G08450, AT4G11393, PUP8, ARFD1B, COPT5, RPM1, AT2G22030, AT1G02405, GAUT6, AT5G43960, HEXO1, SIG2,
UMAMIT37, AT4G20680, AT1G49790, CARA, CYP81D3, AT1G27520, AT3G60790, CER2, TUA4, AT2G33940, AT5G44910, AT2G33910, I-2, AT1G28750, AT3G59310, AT2G33970, AT2G28270, AT5G15000, CYP705A9, AT1G17610, EML3, AT5G40290, AT1G48080, AT1G45015, SYP42,
AT1G53366, AT1G53633, AT5G41920, AT4G00955, AT1G69030, AT5G56770, ABCG42, AT2G33890, AT2G27780, AT2G45500, AT5G24940, AT5G37210, AT5G07650, PPI2, AT1G78500, AT1G16930, AT4G28380, PH1, AT1G77122, PANK2, AT3G50190, KAT3, AT5G06540, AT5G51180, AT5G25860,
AT3G46140, AT1G26100, AT2G06025, VIP5, AT5G59270, AT3G14140, emb1513, AT5G39090, AT5G38610, AT4G14805, MIR407, AT4G30150, AT3G01730, HAOX1, AT4G08960, AT1G15790, BIA1, ACLA-1, AT3G17460, AT5G38250, AT3G48070, AT3G09490, AT1G72870, AT3G63360, AT4G08360,
AT4G20590, AT3G23325, AT5G46780, EP1, AT5G40860, AT1G12400, LPA1, AT1G59171, Cand6, AT5G44585, G3Pp3, LUH, FH19, LOL2, AT5G27020, ckl4, CNBT1, CYP705A13, AT2G03130, AT3G03570, AT1G24240, AT1G61470, AT5G18360, AT2G36695, AT3G60180,
AT3G62080, AT3G01740, AT5G24100, ARF1, MLO14, AT2G38870, AT1G61460, PHT1;9, AT2G39630, AT1G17600, MKS1, RLP36, AT1G55830, UPS5, MORF4, AT5G14020, AT1G19390, AT4G23515, AT5G54370, CYP705A32, APRL5, AT1G65486, RLP13, AT4G23500, AT2G10537,
AT2G28970, AT2G30660, AT3G22000, AT1G65481, AT2G33847, AT5G61470, AT5G39770, AT1G45242, SAE1B, RAP2.9, LHCB3, LIL3:1, AT5G48770, SAG24, OTP86, AT1G45240, AT5G06480, AT3G06880, AT3G55252, AT3G14740, FBH1, AT3G19790, AT5G32440, AT3G51440, ORP3C,
AT1G02410, MED10A, AT2G22426, AT5G63040, AT3G12040, AT5G25010, AT1G22550, AT3G45450, AT3G47550, AT5G25970, AT2G40205, AT5G20660, AT1G50180, RLP15, EDA11, AT5G60760, AT1G03290, CYCD2;1, CYP705A8, CYP71A14, AT1G25460, PRX52, WAKL4, HAG2, AT5G11500,
AT1G70810, AT4G34330, AT1G30720, AT3G20380, ZTL, AT5G25450, AT5G02370, AT2G31862, EDA3, AT5G19221, AT2G19060, AT1G31080, AT5G18160, AT4G20540, NF-YC6, UVH3, AT1G72060, SUMO3, AT5G55560, AT1G66780, AT5G51380, CAT8, PDE149, AT1G30550, UGT71D1,
AT1G28830, AT5G35510, AT3G61763, AT5G41170, AT5G27010, AT5G38210, ERS, AT1G35040, AT5G25440, AT4G26550, AT3G04721, EX2, AT3G27420, NodGS, AT5G10830, CRK23, AT5G09630, AT1G69980, AT2G21550, ATPQ, AT1G74870, AT2G46915, ABCI12, EMB3144, CRK10,
RGXT2, AT5G59410, AT1G28740, AT5G55132, AT2G14835, AT4G20630, AT5G66390, MC2, AT3G09480, AT3G57700, AT5G55610, AT1G34050, AT2G42780, AT1G18010, AT5G39250, AT1G71170, AT2G42770, AT1G20875, AT1G33612, AT4G20670, AT1G19430, AT3G22053, AT1G69900, AT5G22560, AT3G50180,
AT3G08910, AT4G02540, AT3G05730, AT1G16225, SCRL19, AT1G58808, AT1G78190, CAT2, COX19-2, HAC4, AT1G29179, AGP26, AT5G11880, PP2-A3, AT2G37120, AT2G27590, MLO6, GLB3, OASA2, CM2, AT3G45180, BPEp, AT3G48220, LCR39, AT5G52815,
AT4G16162, GB1, MRPL11, UGT72B3, AT1G10340, AT4G20600, AT2G43590, AT3G27640, AT4G20550, AT1G30540, AT3G12650, POLA2, EMB2744, AT5G08310, TOM22-V, AT5G59680, AT3G43890, BIO1, AT3G12050, AT1G12030, AT3G22030, AT1G28790, AT3G50210, TI1, DFR,
AT5G40540, AT5G16170, AT4G24780, AT5G10880, AT2G21850, AT2G19980, AT1G24200, AT5G35930, AT1G53370, AT4G03460, AT5G55600, AT1G48070, ABCB24, NAC062, SCRL21, AT2G31425, AT3G48205, AT1G63750, AT1G45246, AT4G39560, AT1G11740, AT1G52440, NRPD2B, HCEF1, FLA14,
AT1G65483, AT2G41810, AT1G28940, AT1G56540, AT5G40510, GLOX1, AT1G55980, RTL1, AT3G13500, AT3G25400, TPR1, AT1G63740, AT2G40113, SEC14, LECRKA4.1, MS2, CYP705A5, AT4G15070, AT1G53325, AT3G08920, AT5G53940, AT3G55410, AT4G17520, AT2G14160, AT4G18000,
AT1G53635, AT4G12010, AT3G50010, CAF1b, SCRL12, AT1G45229, INT4, MIR173, AT3G17070, HCF153, AT1G53350, AT1G18000, sks4, AT1G28860, SAE2, AT3G44718, AT1G63530, AT5G36925, AT3G15357, AT1G31220, AT5G60350, CYP704A2, emb2739, FUT10, LUL3,
EMB3147, AT1G60010, AT4G20620, AT5G48440, LCR82, AT2G37680, CHX17, RLP9, AT3G57480, AT2G28990, AT5G53910, AT3G58960, GTF2H2, E2F1, AT5G64540, AT1G28800, AT4G20570, MVD1, AT3G51330, AT3G03560, AT4G18460, PDE334

Regulon: WRKY71 targets
Transcription factor gene: AT1G29860
Family: WRKY
Product: WRKY DNA-binding protein 71
